SCML2: predicted functional interactions
Reactome functional interaction network. Organism: Homo sapiens.

SCML2 has a predicted functional interaction (classifier score) with AEBP2 (0.88), AFF3 (0.89), CBX3 (0.91), CBX6 (0.91), CBX8 (0.91), E2F6 (0.90), EZH1 (0.91), FOXK1 (0.89), L3MBTL1 (0.90), L3MBTL2 (0.92), L3MBTL4 (0.89), MED23 (0.88), PCGF1 (0.90), PCGF6 (0.88), PHC2 (0.92), RYBP (0.89), SAP30L (0.89), SCMH1 (0.97), SNAI3 (0.89), TLE2 (0.89), ZNF169 (0.89).